Organism: Pseudoteredinibacter isoporae. Proteins placed by automatic annotation (unreviewed entries).

Member: 6-carboxytetrahydropterin synthase (EC 4.1.2.50). Genes: HNR48_003147 (A0A7X0JVD5)
  7,8-dihydroneopterin 3'-triphosphate + H2O = 6-carboxy-5,6,7,8-tetrahydropterin + triphosphate + acetaldehyde + 2 H(+) [RHEA:27966]
Member: 7-carboxy-7-deazaguanine synthase (EC 4.3.99.3). Genes: queE (HNR48_003174, A0A7X0MYB3)
  6-carboxy-5,6,7,8-tetrahydropterin + H(+) = 7-carboxy-7-carbaguanine + NH4(+) [RHEA:27974]
Member: 7-cyano-7-deazaguanine synthase (EC 6.3.4.20). Genes: queC (HNR48_003172, A0A7X0MZ90)
  7-carboxy-7-carbaguanine + NH4(+) + 2 ATP = 7-cyano-7-carbaguanine + 2 AMP + 2 diphosphate + 2 H(+) [RHEA:27982]

Pathway: 7-cyano-7-deazaguanine biosynthesis (purine metabolism) in Pseudoteredinibacter isoporae.
